IMP biosynthesis via salvage pathway in Dictyobacter kobayashii

Class: Purine metabolism. Proteins placed by automatic annotation (unreviewed entries).

Sub-pathway: IMP from hypoxanthine
Step 1 of 1: hypoxanthine phosphoribosyltransferase (EC 2.4.2.8). Genes: KDK_29680 (A0A402AJ28)
  IMP + diphosphate = hypoxanthine + 5-phospho-alpha-D-ribose 1-diphosphate [RHEA:17973]
  GMP + diphosphate = guanine + 5-phospho-alpha-D-ribose 1-diphosphate [RHEA:25424]
